# Cell cycle organisation > organellar DNA replication > genome stability maintenance > recombinase (RecA)

Organism: Aquilegia oxysepala
Source: MapMan bin assignment (PLAZA 5.0)

Genes assigned to this bin (4):
Aqoxy1G00333, Aqoxy1G01594, Aqoxy5G03005, Aqoxy5G03575

Identifier: 13.5.8.1
Parent bin: Cell cycle organisation > organellar DNA replication > genome stability maintenance
